Pathway: Naphthalene degradation - Streptobacillus moniliformis
KEGG pathway smf00626
Organism: Streptobacillus moniliformis (Prokaryotes > Bacteria > Fusobacteriota > Streptobacillus)
Derived from the reference map by orthology, which does not show that the pathway is active here.
Only part of this genome's gene assignments is listed here.
Class: Metabolism > Xenobiotics biodegradation and metabolism

Reactions:
- 1-Hydroxymethylnaphthalene => 1-Naphthaldehyde. 1-Hydroxymethylnaphthalene + NAD+ <=> 1-Naphthaldehyde + NADH + H+ (R06917, EC 1.1.1.1). Catalysed by acetaldehyde dehydrogenase / alcohol dehydrogenase: Smon_1052; alcohol dehydrogenase, propanol-preferring: Smon_0562.
- (2-Naphthyl)methanol => 2-Naphthaldehyde. (2-Naphthyl)methanol + NAD+ <=> 2-Naphthaldehyde + NADH + H+ (R06927, EC 1.1.1.1). Catalysed by acetaldehyde dehydrogenase / alcohol dehydrogenase: Smon_1052; alcohol dehydrogenase, propanol-preferring: Smon_0562.
